Arachidonic acid metabolism - Echinococcus granulosus (hydatid tapeworm)
KEGG pathway egl00590
Organism: Echinococcus granulosus (hydatid tapeworm) (Eukaryotes > Animals > other Protostomes > Flatworms)
Genes are placed on KEGG's reference pathway by orthology. The organism may not use every step.
Only part of this genome's gene assignments is listed here.
Class: Metabolism > Lipid metabolism

Reactions:
  Prostaglandin H2 <=> Prostaglandin E2 (R02265, EC 5.3.99.3). Catalysed by cytosolic prostaglandin-E synthase: EGR_03199.
  Prostaglandin E2 => Prostaglandin F2alpha. Prostaglandin F2alpha + NADP+ <=> Prostaglandin E2 + NADPH + H+ (R02581, EC 1.1.1.184, 1.1.1.189). Catalysed by carbonyl reductase 1: EGR_04035, EGR_04036, EGR_04038, EGR_04039.
  Prostaglandin H2 <=> Prostaglandin D2 (R02266, EC 5.3.99.2). Catalysed by prostaglandin-H2 D-isomerase / glutathione transferase: EGR_04787.
  Prostaglandin H2 => Prostaglandin F2alpha. Thioredoxin + Prostaglandin H2 <=> Thioredoxin disulfide + Prostaglandin F2alpha (R09506, EC 1.11.1.20). Catalysed by prostamide/prostaglandin F2alpha synthase: EGR_01663.
  15(S)-HPETE => (15S)-15-Hydroxy-5,8,11-cis-13-trans-eicosatetraenoate. 2 Glutathione + 15(S)-HPETE <=> Glutathione disulfide + (15S)-15-Hydroxy-5,8,11-cis-13-trans-eicosatetraenoate + H2O (R07035, EC 1.11.1.12). Catalysed by phospholipid-hydroperoxide glutathione peroxidase: EGR_06748.
  Leukotriene A4 => Leukotriene B4. Leukotriene A4 + H2O <=> Leukotriene B4 (R03057, EC 3.3.2.6). Catalysed by leukotriene-A4 hydrolase: EGR_02555.
  Leukotriene C4 => Leukotriene D4. Leukotriene C4 + H2O <=> Leukotriene D4 + L-Glutamate (R09875, EC 3.4.19.14). Catalysed by gamma-glutamyltranspeptidase / glutathione hydrolase / leukotriene-C4 hydrolase: EGR_00079.
  5(S)-HPETE => 5(S)-HETE. 2 Glutathione + 5(S)-HPETE <=> Glutathione disulfide + 5(S)-HETE + H2O (R07034, EC 1.11.1.12). Catalysed by phospholipid-hydroperoxide glutathione peroxidase: EGR_06748.
  12(S)-HPETE => 12(S)-HETE. 2 Glutathione + 12(S)-HPETE <=> Glutathione disulfide + 12(S)-HETE + H2O (R13043, EC 1.11.1.12). Catalysed by phospholipid-hydroperoxide glutathione peroxidase: EGR_06748.
